One subsystem of EMBL GEMs Marinobacterium litorale DSM 23545, a genome-scale metabolic model of Marinobacterium litorale DSM 23545: 26 reactions and 18 genes.
The model file names no subsystems; reactions are grouped by the subsystem or pathway that their identifiers have in BiGG, VMH, KEGG or MetaCyc, so a group may be only a fragment of its pathway.

reaction | equation | compartment | EC | gene rule | PMID
D-alanine-D-alanine dipeptidase | D-Alanyl-D-alanine + H2O -> 2 D-Alanine | cytosol | 3.4.13.22 | WP_027854550.1 | -
Murein D,D-endopeptidase (murein3px4p) (periplasm) | H2O + Two disacharide linked murein units, tripeptide crosslinked tetrapeptide (A2pm->D-ala) (middle of chain) -> Two linked disacharide tetrapeptide and tripeptide murein units (uncrosslinked, middle of chain) | periplasm | - | WP_027854173.1 or WP_027855340.1 | -
Murein lytic transglycosylase (murein4p3p) (periplasm) | Two linked disacharide tetrapeptide and tripeptide murein units (uncrosslinked, middle of chain) -> N-Acetyl-D-glucosamine(anhydrous)N-Acetylmuramyl-tripeptide + N-Acetyl-D-glucosamine(anhydrous)N-Acetylmuramyl-tetrapeptide | periplasm | - | WP_027855638.1 or WP_051298406.1 or WP_051298535.1 or WP_051298750.1 or WP_051299212.1 | -
N-Acetyl-D-glucosamine(anhydrous)N-Acetylmuramyl-tripeptide amidase (periplasm) | N-Acetyl-D-glucosamine(anhydrous)N-Acetylmuramyl-tripeptide + H2O -> L-alanine-D-glutamate-meso-2,6-diaminoheptanedioate + N-Acetyl-D-glucosamine(anhydrous)N-Acetylmuramic acid | periplasm | - | WP_051299111.1 | -
GlcNAc-anhMurNAc transport in via proton symport (periplasm) | N-Acetyl-D-glucosamine(anhydrous)N-Acetylmuramic acid [periplasm] + H+ [periplasm] -> N-Acetyl-D-glucosamine(anhydrous)N-Acetylmuramic acid [cytosol] + H+ [cytosol] | several | - | WP_051298498.1 | -
N-Acetyl-D-glucosamine(anhydrous)N-Acetylmuramyl beta -1,4-N-acetylglucosaminidase | N-Acetyl-D-glucosamine(anhydrous)N-Acetylmuramic acid + H2O -> N-Acetyl-D-glucosamine + 1,6-anhydrous-N-Acetylmuramate | cytosol | - | WP_084403913.1 | -
N-acetylglucosamine kinase | N-Acetyl-D-glucosamine + ATP -> N-Acetyl-D-glucosamine 6-phosphate + ADP + H+ | cytosol | 2.7.1.59 | - | -
1,6-anhydrous-N-Acetylmuramate kinase | 1,6-anhydrous-N-Acetylmuramate + ATP + H2O -> N-acetylmuramate 6-phosphate + ADP + H+ | cytosol | - | WP_027855380.1 | -
GlcNAc-anhMurNAc tripeptide transport in via proton symport (periplasm) | N-Acetyl-D-glucosamine(anhydrous)N-Acetylmuramyl-tripeptide [periplasm] + H+ [periplasm] -> N-Acetyl-D-glucosamine(anhydrous)N-Acetylmuramyl-tripeptide [cytosol] + H+ [cytosol] | several | - | WP_051298498.1 | -
N-Acetyl-D-glucosamine(anhydrous)N-Acetylmuramyl-tripeptide amidase | N-Acetyl-D-glucosamine(anhydrous)N-Acetylmuramyl-tripeptide + H2O -> L-alanine-D-glutamate-meso-2,6-diaminoheptanedioate + N-Acetyl-D-glucosamine(anhydrous)N-Acetylmuramic acid | cytosol | - | WP_051298297.1 | -
UDP-N-acetylmuramate:L-alanyl-gamma-D-glutamyl-meso-diaminopimelate ligase | L-alanine-D-glutamate-meso-2,6-diaminoheptanedioate + ATP + UDP-N-acetylmuramate -> ADP + H+ + Phosphate + UDP-N-acetylmuramoyl-L-alanyl-D-gamma-glutamyl-meso-2,6-diaminopimelate | cytosol | - | WP_027852896.1 | -
N-Acetyl-D-glucosamine(anhydrous)N-Acetylmuramyl-tripeptide beta -1,4-N-acetylglucosaminidase | N-Acetyl-D-glucosamine(anhydrous)N-Acetylmuramyl-tripeptide + H2O -> N-Acetyl-D-glucosamine + 1,6-anhydrous-N-Acetylmuramyl-tripeptide | cytosol | - | WP_084403913.1 | -
Anhydrous-N-Acetylmuramyl-tripeptide amidase | 1,6-anhydrous-N-Acetylmuramyl-tripeptide + H2O -> L-alanine-D-glutamate-meso-2,6-diaminoheptanedioate + 1,6-anhydrous-N-Acetylmuramate | cytosol | - | WP_051298297.1 | -
GlcNAc-anhMurNAc tetrapeptide transport in via proton symport (periplasm) | N-Acetyl-D-glucosamine(anhydrous)N-Acetylmuramyl-tetrapeptide [periplasm] + H+ [periplasm] -> N-Acetyl-D-glucosamine(anhydrous)N-Acetylmuramyl-tetrapeptide [cytosol] + H+ [cytosol] | several | - | WP_051298498.1 | -
N-Acetyl-D-glucosamine(anhydrous)N-Acetylmuramyl-tetrapeptide amidase | N-Acetyl-D-glucosamine(anhydrous)N-Acetylmuramyl-tetrapeptide + H2O -> L-alanine-D-glutamate-meso-2,6-diaminoheptanedioate-D-alanine + N-Acetyl-D-glucosamine(anhydrous)N-Acetylmuramic acid | cytosol | - | WP_051298297.1 | -
UDP-N-acetylmuramate:L-alanyl-gamma-D-glutamyl-meso-diaminopimelate-D-alanine ligase | L-alanine-D-glutamate-meso-2,6-diaminoheptanedioate-D-alanine + ATP + UDP-N-acetylmuramate -> ADP + H+ + Phosphate + UDP-N-acetylmuramoyl-L-alanyl-D-gamma-glutamyl-meso-2,6-diaminopimelate-D-alanine | cytosol | - | WP_027852896.1 | -
UDP-N-acetylmuramoyl-L-alanyl-D-gamma-glutamyl-meso-2,6-diaminopimelate-D-alanine L,D-carboxypeptidase | H2O + UDP-N-acetylmuramoyl-L-alanyl-D-gamma-glutamyl-meso-2,6-diaminopimelate-D-alanine -> D-Alanine + UDP-N-acetylmuramoyl-L-alanyl-D-gamma-glutamyl-meso-2,6-diaminopimelate | cytosol | - | - | -
N-Acetyl-D-glucosamine(anhydrous)N-Acetylmuramyl-tetrapeptide beta -1,4-N-acetylglucosaminidase | N-Acetyl-D-glucosamine(anhydrous)N-Acetylmuramyl-tetrapeptide + H2O -> N-Acetyl-D-glucosamine + 1,6-anhydrous-N-Acetylmuramyl-tetrapeptide | cytosol | - | WP_084403913.1 | -
Anhydrous-N-Acetylmuramyl-tetrapeptide amidase | 1,6-anhydrous-N-Acetylmuramyl-tetrapeptide + H2O -> L-alanine-D-glutamate-meso-2,6-diaminoheptanedioate-D-alanine + 1,6-anhydrous-N-Acetylmuramate | cytosol | - | WP_051298297.1 | -
Murein D,D-endopeptidase (murein5px4p) (periplasm) | H2O + Two disacharide linked murein units, pentapeptide crosslinked tetrapeptide (A2pm->D-ala) (middle of chain) -> Two linked disacharide pentapeptide and tetrapeptide murein units (uncrosslinked, middle of chain) | periplasm | - | WP_027854173.1 or WP_027855340.1 | -
Murein D,D-endopeptidase (murein4px4px4p) (periplasm) | H2O + Three disacharide linked murein units (tetrapeptide crosslinked tetrapeptide (A2pm->D-ala) & tetrapeptide corsslinked tetrapeptide (A2pm->D-ala)) (middle of chain) -> Three disacharide linked murein units (tetrapeptide crosslinked tetrapeptide (A2pm->D-ala), one uncrosslinked tetrapaptide) (middle of chain) | periplasm | - | WP_027854173.1 or WP_027855340.1 | -
Murein lytic transglycosylase (murein4px4p4p) (periplasm) | Three disacharide linked murein units (tetrapeptide crosslinked tetrapeptide (A2pm->D-ala), one uncrosslinked tetrapaptide) (middle of chain) -> N-Acetyl-D-glucosamine(anhydrous)N-Acetylmuramyl-tetrapeptide + Two disacharide linked murein units, tetrapeptide corsslinked tetrapeptide (A2pm->D-ala) (middle of chain) | periplasm | - | WP_027855638.1 or WP_051298406.1 or WP_051298535.1 or WP_051298750.1 or WP_051299212.1 | -
Murein D,D-endopeptidase (murein4px4p) (periplasm) | H2O + Two disacharide linked murein units, tetrapeptide corsslinked tetrapeptide (A2pm->D-ala) (middle of chain) -> Two linked disacharide tetrapeptide murein units (uncrosslinked, middle of chain) | periplasm | - | WP_027854173.1 or WP_027855340.1 | -
Murein lytic transglycosylase (murein4p4p) (periplasm) | Two linked disacharide tetrapeptide murein units (uncrosslinked, middle of chain) -> 2 N-Acetyl-D-glucosamine(anhydrous)N-Acetylmuramyl-tetrapeptide | periplasm | - | WP_027855638.1 or WP_051298406.1 or WP_051298535.1 or WP_051298750.1 or WP_051299212.1 | -
Murein L,D-endopeptidase (murein5px3p) (periplasm) | H2O + Two disacharide linked murein units, pentapeptide corsslinked tripeptide (A2pm->A2pm) (middle of chain) -> Two linked disacharide pentapeptide and tripeptide murein units (uncrosslinked, middle of chain) | periplasm | - | WP_027852384.1 or WP_051298452.1 or WP_051298981.1 or WP_084404033.1 | -
Murein lytic transglycosylase (murein3p3p) (periplasm) | Two linked disacharide tripeptide murein units (uncrosslinked, middle of chain) -> 2 N-Acetyl-D-glucosamine(anhydrous)N-Acetylmuramyl-tripeptide | periplasm | - | WP_027855638.1 or WP_051298406.1 or WP_051298535.1 or WP_051298750.1 or WP_051299212.1 | -

Genes: WP_051298297.1, WP_051299111.1, WP_084403913.1, WP_051298498.1, WP_027854550.1, WP_027855380.1, WP_027854173.1, WP_027855340.1, WP_027852384.1, WP_051298452.1, WP_051298981.1, WP_084404033.1, WP_027855638.1, WP_051298406.1, WP_051298535.1, WP_051298750.1, WP_051299212.1, WP_027852896.1

Subsystem: Murein Recycling